Organism: Hoylesella marshii DSM 16973 = JCM 13450. Proteins placed by automatic annotation (unreviewed entries).

Sub-pathway: lipid IV(A) from (3R)-3-hydroxytetradecanoyl-[acyl-carrier-protein] and UDP-N-acetyl-alpha-D-glucosamine
Step 2 of 6: UDP-3-O-acyl-N-acetylglucosamine deacetylase (EC 3.5.1.108); 3-hydroxyacyl-[acyl-carrier-protein] dehydratase (EC 4.2.1.59). Genes: fabZ (HMPREF0658_0996, E0NS45)
  a UDP-3-O-[(3R)-3-hydroxyacyl]-N-acetyl-alpha-D-glucosamine + H2O = a UDP-3-O-[(3R)-3-hydroxyacyl]-alpha-D-glucosamine + acetate [RHEA:67816]
  a (3R)-hydroxyacyl-[ACP] = a (2E)-enoyl-[ACP] + H2O [RHEA:13097]
Step 6 of 6: tetraacyldisaccharide 4'-kinase (EC 2.7.1.130). Genes: lpxK (HMPREF0658_0917, E0NRW6)
  a lipid A disaccharide + ATP = a lipid IVA + ADP + H(+) [RHEA:67840]

Pathway: lipid IV(A) biosynthesis (glycolipid biosynthesis) in Hoylesella marshii DSM 16973 = JCM 13450.
